Polypeptide chain elongation in Phocoenobacter uteri

Class: Protein biosynthesis. Proteins placed by automatic annotation (unreviewed entries).

Other members. Genes: efp (NCTC12872_00391, A0A379C8H3)
